Organism: Mycoplana azooxidifex. Proteins placed by automatic annotation (unreviewed entries).

Sub-pathway: cob(II)yrinate a,c-diamide from precorrin-2 (aerobic route)
Step 9 of 10: hydrogenobyrinic acid a,c-diamide synthase (glutamine-hydrolyzing) (EC 6.3.5.9). Genes: cobB (GGQ64_000323, A0A7W6D6S1)
  hydrogenobyrinate + 2 L-glutamine + 2 ATP + 2 H2O = hydrogenobyrinate a,c-diamide + 2 L-glutamate + 2 ADP + 2 phosphate + 2 H(+) [RHEA:12544]

Sub-pathway: adenosylcobalamin from cob(II)yrinate a,c-diamide
Step 2 of 7: corrinoid adenosyltransferase (EC 2.5.1.17). Genes: GGQ64_000328 (A0A7W6GHI9)
  2 cob(II)yrinate a,c diamide + reduced [electron-transfer flavoprotein] + 2 ATP = 2 adenosylcob(III)yrinate a,c-diamide + 2 triphosphate + oxidized [electron-transfer flavoprotein] + 3 H(+) [RHEA:11528]
  2 cob(II)alamin + reduced [electron-transfer flavoprotein] + 2 ATP = 2 adenosylcob(III)alamin + 2 triphosphate + oxidized [electron-transfer flavoprotein] + 3 H(+) [RHEA:28671]
Step 2 of 7: corrinoid adenosyltransferase (EC 2.5.1.17). Genes: GGQ64_001941 (A0A7W6GIA7)
  2 cob(II)alamin + reduced [electron-transfer flavoprotein] + 2 ATP = 2 adenosylcob(III)alamin + 2 triphosphate + oxidized [electron-transfer flavoprotein] + 3 H(+) [RHEA:28671]
  2 cob(II)yrinate a,c diamide + reduced [electron-transfer flavoprotein] + 2 ATP = 2 adenosylcob(III)yrinate a,c-diamide + 2 triphosphate + oxidized [electron-transfer flavoprotein] + 3 H(+) [RHEA:11528]
Step 5 of 7: adenosylcobinamide-phosphate guanylyltransferase (EC 2.7.7.62); adenosylcobinamide kinase (EC 2.7.1.156). Genes: GGQ64_000332 (A0A7W6D1U2)
  adenosylcob(III)inamide phosphate + GTP + H(+) = adenosylcob(III)inamide-GDP + diphosphate [RHEA:22712]
  adenosylcob(III)inamide + GTP = adenosylcob(III)inamide phosphate + GDP + H(+) [RHEA:15765]
  adenosylcob(III)inamide + ATP = adenosylcob(III)inamide phosphate + ADP + H(+) [RHEA:15769]
Step 7 of 7: adenosylcobinamide-GDP ribazoletransferase (EC 2.7.8.26). Genes: cobS (GGQ64_002990, A0A7W6GJ88)
  alpha-ribazole 5'-phosphate + adenosylcob(III)inamide-GDP = adenosylcob(III)alamin 5'-phosphate + GMP + H(+) [RHEA:23560]
  alpha-ribazole + adenosylcob(III)inamide-GDP = adenosylcob(III)alamin + GMP + H(+) [RHEA:16049]

Not placed at a step:
Member: threonine-phosphate decarboxylase (EC 4.1.1.81). Genes: GGQ64_000322 (A0A7W6D5V7)
  O-phospho-L-threonine + H(+) = (R)-1-aminopropan-2-yl phosphate + CO2 [RHEA:11492]
Other members. Genes: cobD (GGQ64_000321, A0A7W6D1U1), cobQ (GGQ64_000336, A0A7W6D1V0), GGQ64_002195 (A0A7W6DA32), GGQ64_002196 (A0A7W6GII3), GGQ64_002200 (A0A7W6GIY9), GGQ64_002197 (A0A7W6GJ77), GGQ64_002198 (A0A7W6GJC2), GGQ64_002199 (A0A7W6GKK6)

Pathway: adenosylcobalamin biosynthesis (cofactor biosynthesis) in Mycoplana azooxidifex.
